Biosynthesis of various plant secondary metabolites - Crocosphaera watsonii
KEGG pathway cwa00999
Organism: Crocosphaera watsonii (Prokaryotes > Bacteria > Cyanobacteriota > Crocosphaera)
Derived from the reference map by orthology, which does not show that the pathway is active here.
Class: Metabolism > Biosynthesis of other secondary metabolites

## Reactions
- L-Methionine => S-Adenosyl-L-methionine. Orthophosphate + Diphosphate + S-Adenosyl-L-methionine <=> ATP + L-Methionine + H2O (R00177, EC 2.5.1.6). Catalysed by S-adenosylmethionine synthetase: CwatDRAFT_5852.
- cis-beta-D-Glucosyl-2-hydroxycinnamate => cis-2-Hydroxycinnamate. cis-beta-D-Glucosyl-2-hydroxycinnamate + H2O <=> cis-2-Hydroxycinnamate + D-Glucose (R04998, EC 3.2.1.21). Catalysed by beta-glucosidase: CwatDRAFT_3788.
